Organism: Wallemia mellicola CBS 633.66. Proteins placed by automatic annotation (unreviewed entries).

Sub-pathway: L-homocysteine from S-adenosyl-L-homocysteine
Step 1 of 1: adenosylhomocysteinase (EC 3.13.2.1). Genes: WALSEDRAFT_31369 (I4YGX4)
  S-adenosyl-L-homocysteine + H2O = L-homocysteine + adenosine [RHEA:21708]

Pathway: L-homocysteine biosynthesis (amino-acid biosynthesis) in Wallemia mellicola CBS 633.66.
